One subsystem of ecModel_batch_curated (Yeast-Species-GEMs, ec_Tetrapisispora_phaffii_GEM), a genome-scale metabolic model of Tetrapisispora phaffii: 648 reactions and 28 genes (part 4 of 5).

- 0.00015579 prot_G8BVF0 [cytoplasm] + pmet_r_2342 [lipid particle] -> CoA [lipid particle] + phosphatidate (1-18:0, 2-18:1) [lipid particle]. 1-acyl-sn-glycerol-3-phosphate acyltransferase (1-18:0, 2-18:1), lipid particle (No2), encoded by G8BVF0_TETPH.
- 0.0037037 prot_G8BPH9 [cytoplasm] + pmet_r_2342 [lipid particle] -> CoA [lipid particle] + phosphatidate (1-18:0, 2-18:1) [lipid particle]. 1-acyl-sn-glycerol-3-phosphate acyltransferase (1-18:0, 2-18:1), lipid particle (No3), encoded by G8BPH9_TETPH.
- 0.0037037 prot_G8BX42 [cytoplasm] + pmet_r_2342 [lipid particle] -> CoA [lipid particle] + phosphatidate (1-18:0, 2-18:1) [lipid particle]. 1-acyl-sn-glycerol-3-phosphate acyltransferase (1-18:0, 2-18:1), lipid particle (No4), encoded by G8BX42_TETPH.
- glycerol 3-phosphate + oleoyl-CoA -> CoA + 1-acyl-sn-glycerol 3-phosphate (18:1) in the lipid particle. glycerol-3-phosphate acyltransferase (18:1), lipid particle (EC 2.3.1.15, 2.3.1.42), encoded by G8BZH3_TETPH or G8BYK6_TETPH.
- oleoyl-CoA + 1-acyl-sn-glycerol 3-phosphate (18:1) -> pmet_r_2343 in the lipid particle. 1-acyl-sn-glycerol-3-phosphate acyltransferase (1-18:1, 2-18:1), lipid particle (arm), encoded by G8BQG6_TETPH or G8BVF0_TETPH or G8BPH9_TETPH or G8BX42_TETPH.
- 0.0037037 prot_G8BQG6 [cytoplasm] + pmet_r_2343 [lipid particle] -> CoA [lipid particle] + phosphatidate (1-18:1, 2-18:1) [lipid particle]. 1-acyl-sn-glycerol-3-phosphate acyltransferase (1-18:1, 2-18:1), lipid particle (No1), encoded by G8BQG6_TETPH.
- 0.00015579 prot_G8BVF0 [cytoplasm] + pmet_r_2343 [lipid particle] -> CoA [lipid particle] + phosphatidate (1-18:1, 2-18:1) [lipid particle]. 1-acyl-sn-glycerol-3-phosphate acyltransferase (1-18:1, 2-18:1), lipid particle (No2), encoded by G8BVF0_TETPH.
- 0.0037037 prot_G8BPH9 [cytoplasm] + pmet_r_2343 [lipid particle] -> CoA [lipid particle] + phosphatidate (1-18:1, 2-18:1) [lipid particle]. 1-acyl-sn-glycerol-3-phosphate acyltransferase (1-18:1, 2-18:1), lipid particle (No3), encoded by G8BPH9_TETPH.
- 0.0037037 prot_G8BX42 [cytoplasm] + pmet_r_2343 [lipid particle] -> CoA [lipid particle] + phosphatidate (1-18:1, 2-18:1) [lipid particle]. 1-acyl-sn-glycerol-3-phosphate acyltransferase (1-18:1, 2-18:1), lipid particle (No4), encoded by G8BX42_TETPH.
- dihydroxyacetone phosphate + palmitoyl-CoA -> CoA + acylglycerone phosphate (16:0) in the lipid particle. dihydroxyacetone phosphate acyltransferase (16:0), lipid particle (EC 2.3.1.15, 2.3.1.42), encoded by G8BZH3_TETPH or G8BYK6_TETPH.
- dihydroxyacetone phosphate + palmitoleoyl-CoA(4-) -> CoA + acylglycerone phosphate (16:1) in the lipid particle. dihydroxyacetone phosphate acyltransferase (16:1), lipid particle (EC 2.3.1.15, 2.3.1.42), encoded by G8BZH3_TETPH or G8BYK6_TETPH.
- dihydroxyacetone phosphate + stearoyl-CoA -> CoA + acylglycerone phosphate (18:0) in the lipid particle. dihydroxyacetone phosphate acyltransferase (18:0), lipid particle (EC 2.3.1.15, 2.3.1.42), encoded by G8BZH3_TETPH or G8BYK6_TETPH.
- dihydroxyacetone phosphate + oleoyl-CoA -> CoA + acylglycerone phosphate (18:1) in the lipid particle. dihydroxyacetone phosphate acyltransferase (18:1), lipid particle (EC 2.3.1.15, 2.3.1.42), encoded by G8BZH3_TETPH or G8BYK6_TETPH.
- H2O + 1,2-diacylglycerol 3-diphosphate (1-16:0, 2-16:1) -> phosphatidate (1-16:0, 2-16:1) + phosphate + H+ in the vacuolar membrane. DGPP phosphatase (1-16:0, 2-16:1), vacuolar membrane (EC 3.1.3.4, 3.1.3.81), encoded by G8BSJ4_TETPH.
- phosphatidate (1-16:0, 2-16:1) + H2O -> phosphate + diglyceride (1-16:0, 2-16:1) in the vacuolar membrane. PA phosphatase (1-16:0, 2-16:1), vacuolar membrane (EC 3.1.3.4, 3.1.3.81), encoded by G8BSJ4_TETPH.
- H2O + 1,2-diacylglycerol 3-diphosphate (1-16:1, 2-16:1) -> phosphate + phosphatidate (1-16:1, 2-16:1) + H+ in the vacuolar membrane. DGPP phosphatase (1-16:1, 2-16:1), vacuolar membrane (EC 3.1.3.4, 3.1.3.81), encoded by G8BSJ4_TETPH.
- H2O + phosphatidate (1-16:1, 2-16:1) -> phosphate + diglyceride (1-16:1, 2-16:1) in the vacuolar membrane. PA phosphatase (1-16:1, 2-16:1), vacuolar membrane (EC 3.1.3.4, 3.1.3.81), encoded by G8BSJ4_TETPH.
- H2O + 1,2-diacylglycerol 3-diphosphate (1-18:0, 2-16:1) -> phosphate + phosphatidate (1-18:0, 2-16:1) + H+ in the vacuolar membrane. DGPP phosphatase (1-18:0, 2-16:1), vacuolar membrane (EC 3.1.3.4, 3.1.3.81), encoded by G8BSJ4_TETPH.
- H2O + phosphatidate (1-18:0, 2-16:1) -> phosphate + diglyceride (1-18:0, 2-16:1) in the vacuolar membrane. PA phosphatase (1-18:0, 2-16:1), vacuolar membrane (EC 3.1.3.4, 3.1.3.81), encoded by G8BSJ4_TETPH.
- H2O + 1,2-diacylglycerol 3-diphosphate (1-18:1, 2-16:1) -> phosphate + phosphatidate (1-18:1, 2-16:1) + H+ in the vacuolar membrane. DGPP phosphatase (1-18:1, 2-16:1), vacuolar membrane (EC 3.1.3.4, 3.1.3.81), encoded by G8BSJ4_TETPH.
- H2O + phosphatidate (1-18:1, 2-16:1) -> phosphate + diglyceride (1-18:1, 2-16:1) in the vacuolar membrane. PA phosphatase (1-18:1, 2-16:1), vacuolar membrane (EC 3.1.3.4, 3.1.3.81), encoded by G8BSJ4_TETPH.
- H2O + 1,2-diacylglycerol 3-diphosphate (1-16:0, 2-18:1) -> phosphate + phosphatidate (1-16:0, 2-18:1) + H+ in the vacuolar membrane. DGPP phosphatase (1-16:0, 2-18:1), vacuolar membrane (EC 3.1.3.4, 3.1.3.81), encoded by G8BSJ4_TETPH.
- H2O + phosphatidate (1-16:0, 2-18:1) -> phosphate + diglyceride (1-16:0, 2-18:1) in the vacuolar membrane. PA phosphatase (1-16:0, 2-18:1), vacuolar membrane (EC 3.1.3.4, 3.1.3.81), encoded by G8BSJ4_TETPH.
- H2O + 1,2-diacylglycerol 3-diphosphate (1-16:1, 2-18:1) -> phosphate + phosphatidate (1-16:1, 2-18:1) + H+ in the vacuolar membrane. DGPP phosphatase (1-16:1, 2-18:1), vacuolar membrane (EC 3.1.3.4, 3.1.3.81), encoded by G8BSJ4_TETPH.
- H2O + phosphatidate (1-16:1, 2-18:1) -> phosphate + diglyceride (1-16:1, 2-18:1) in the vacuolar membrane. PA phosphatase (1-16:1, 2-18:1), vacuolar membrane (EC 3.1.3.4, 3.1.3.81), encoded by G8BSJ4_TETPH.
- H2O + 1,2-diacylglycerol 3-diphosphate (1-18:0, 2-18:1) -> phosphate + phosphatidate (1-18:0, 2-18:1) + H+ in the vacuolar membrane. DGPP phosphatase (1-18:0, 2-18:1), vacuolar membrane (EC 3.1.3.4, 3.1.3.81), encoded by G8BSJ4_TETPH.
- H2O + phosphatidate (1-18:0, 2-18:1) -> phosphate + diglyceride (1-18:0, 2-18:1) in the vacuolar membrane. PA phosphatase (1-18:0, 2-18:1), vacuolar membrane (EC 3.1.3.4, 3.1.3.81), encoded by G8BSJ4_TETPH.
- H2O + 1,2-diacylglycerol 3-diphosphate (1-18:1, 2-18:1) -> phosphate + phosphatidate (1-18:1, 2-18:1) + H+ in the vacuolar membrane. DGPP phosphatase (1-18:1, 2-18:1), vacuolar membrane (EC 3.1.3.4, 3.1.3.81), encoded by G8BSJ4_TETPH.
- H2O + phosphatidate (1-18:1, 2-18:1) -> phosphate + diglyceride (1-18:1, 2-18:1) in the vacuolar membrane. PA phosphatase (1-18:1, 2-18:1), vacuolar membrane (EC 3.1.3.4, 3.1.3.81), encoded by G8BSJ4_TETPH.
- H2O + 1-acyl-sn-glycerol 3-phosphate (16:0) -> phosphate + 1-monoglyceride (16:0) in the vacuolar membrane. lysoPA phosphatase (16:0), vacuolar membrane (EC 3.1.3.4, 3.1.3.81), encoded by G8BSJ4_TETPH.
- H2O + 1-acyl-sn-glycerol 3-phosphate (16:1) -> phosphate + 1-monoglyceride (16:1) in the vacuolar membrane. lysoPA phosphatase (16:1), vacuolar membrane (EC 3.1.3.4, 3.1.3.81), encoded by G8BSJ4_TETPH.
- H2O + 1-acyl-sn-glycerol 3-phosphate (18:0) -> phosphate + 1-monoglyceride (18:0) in the vacuolar membrane. lysoPA phosphatase (18:0), vacuolar membrane (EC 3.1.3.4, 3.1.3.81), encoded by G8BSJ4_TETPH.
- H2O + 1-acyl-sn-glycerol 3-phosphate (18:1) -> phosphate + 1-monoglyceride (18:1) in the vacuolar membrane. lysoPA phosphatase (18:1), vacuolar membrane (EC 3.1.3.4, 3.1.3.81), encoded by G8BSJ4_TETPH.
- H2O + diglyceride (1-16:0, 2-18:1) -> H+ + 1-monoglyceride (16:0) + oleate in the mitochondrion. DAG lipase (1-16:0, 2-18:1), mitochondrion (EC 3.1.1.3), encoded by G8BQ19_TETPH.
- H2O + diglyceride (1-16:1, 2-18:1) -> H+ + oleate + 1-monoglyceride (16:1) in the mitochondrion. DAG lipase (1-16:1, 2-18:1), mitochondrion (EC 3.1.1.3), encoded by G8BQ19_TETPH.
- H2O + diglyceride (1-18:0, 2-18:1) -> H+ + oleate + 1-monoglyceride (18:0) in the mitochondrion. DAG lipase (1-18:0, 2-18:1), mitochondrion (EC 3.1.1.3), encoded by G8BQ19_TETPH.
- H2O + diglyceride (1-18:1, 2-18:1) -> H+ + oleate + 1-monoglyceride (18:1) in the mitochondrion. DAG lipase (1-18:1, 2-18:1), mitochondrion (EC 3.1.1.3), encoded by G8BQ19_TETPH.
- H2O + phosphatidylcholine (1-16:0, 2-16:1) -> pmet_r_3316 in the lipid particle. PC phospholipase A2 (1-16:0, 2-16:1), lipid particle (arm), encoded by G8BVF0_TETPH or G8BX42_TETPH.
- 0.00015579 prot_G8BVF0 [cytoplasm] + pmet_r_3316 [lipid particle] -> H+ [lipid particle] + palmitoleate [lipid particle] + 1-acylglycerophosphocholine (16:0) [lipid particle]. PC phospholipase A2 (1-16:0, 2-16:1), lipid particle (No1), encoded by G8BVF0_TETPH.
- 0.00015579 prot_G8BX42 [cytoplasm] + pmet_r_3316 [lipid particle] -> H+ [lipid particle] + palmitoleate [lipid particle] + 1-acylglycerophosphocholine (16:0) [lipid particle]. PC phospholipase A2 (1-16:0, 2-16:1), lipid particle (No2), encoded by G8BX42_TETPH.
- H2O + phosphatidylcholine (1-16:1, 2-16:1) -> pmet_r_3317 in the lipid particle. PC phospholipase A2 (1-16:1, 2-16:1), lipid particle (arm), encoded by G8BVF0_TETPH or G8BX42_TETPH.
- 0.00015579 prot_G8BVF0 [cytoplasm] + pmet_r_3317 [lipid particle] -> H+ [lipid particle] + palmitoleate [lipid particle] + 1-acylglycerophosphocholine (16:1) [lipid particle]. PC phospholipase A2 (1-16:1, 2-16:1), lipid particle (No1), encoded by G8BVF0_TETPH.
- 0.00015579 prot_G8BX42 [cytoplasm] + pmet_r_3317 [lipid particle] -> H+ [lipid particle] + palmitoleate [lipid particle] + 1-acylglycerophosphocholine (16:1) [lipid particle]. PC phospholipase A2 (1-16:1, 2-16:1), lipid particle (No2), encoded by G8BX42_TETPH.
- H2O + phosphatidylcholine (1-18:0, 2-16:1) -> pmet_r_3318 in the lipid particle. PC phospholipase A2 (1-18:0, 2-16:1), lipid particle (arm), encoded by G8BVF0_TETPH or G8BX42_TETPH.
- 0.00015579 prot_G8BVF0 [cytoplasm] + pmet_r_3318 [lipid particle] -> H+ [lipid particle] + palmitoleate [lipid particle] + 1-acylglycerophosphocholine (18:0) [lipid particle]. PC phospholipase A2 (1-18:0, 2-16:1), lipid particle (No1), encoded by G8BVF0_TETPH.
- 0.00015579 prot_G8BX42 [cytoplasm] + pmet_r_3318 [lipid particle] -> H+ [lipid particle] + palmitoleate [lipid particle] + 1-acylglycerophosphocholine (18:0) [lipid particle]. PC phospholipase A2 (1-18:0, 2-16:1), lipid particle (No2), encoded by G8BX42_TETPH.
- H2O + phosphatidylcholine (1-18:1, 2-16:1) -> pmet_r_3319 in the lipid particle. PC phospholipase A2 (1-18:1, 2-16:1), lipid particle (arm), encoded by G8BVF0_TETPH or G8BX42_TETPH.
- 0.00015579 prot_G8BVF0 [cytoplasm] + pmet_r_3319 [lipid particle] -> H+ [lipid particle] + palmitoleate [lipid particle] + 1-acylglycerophosphocholine (18:1) [lipid particle]. PC phospholipase A2 (1-18:1, 2-16:1), lipid particle (No1), encoded by G8BVF0_TETPH.
- 0.00015579 prot_G8BX42 [cytoplasm] + pmet_r_3319 [lipid particle] -> H+ [lipid particle] + palmitoleate [lipid particle] + 1-acylglycerophosphocholine (18:1) [lipid particle]. PC phospholipase A2 (1-18:1, 2-16:1), lipid particle (No2), encoded by G8BX42_TETPH.
- H2O + phosphatidylcholine (1-16:0, 2-18:1) -> pmet_r_3320 in the lipid particle. PC phospholipase A2 (1-16:0, 2-18:1), lipid particle (arm), encoded by G8BVF0_TETPH or G8BX42_TETPH.
- 0.00015579 prot_G8BVF0 [cytoplasm] + pmet_r_3320 [lipid particle] -> H+ [lipid particle] + oleate [lipid particle] + 1-acylglycerophosphocholine (16:0) [lipid particle]. PC phospholipase A2 (1-16:0, 2-18:1), lipid particle (No1), encoded by G8BVF0_TETPH.
- 0.00015579 prot_G8BX42 [cytoplasm] + pmet_r_3320 [lipid particle] -> H+ [lipid particle] + oleate [lipid particle] + 1-acylglycerophosphocholine (16:0) [lipid particle]. PC phospholipase A2 (1-16:0, 2-18:1), lipid particle (No2), encoded by G8BX42_TETPH.
- H2O + phosphatidylcholine (1-16:1, 2-18:1) -> pmet_r_3321 in the lipid particle. PC phospholipase A2 (1-16:1, 2-18:1), lipid particle (arm), encoded by G8BVF0_TETPH or G8BX42_TETPH.
- 0.00015579 prot_G8BVF0 [cytoplasm] + pmet_r_3321 [lipid particle] -> H+ [lipid particle] + oleate [lipid particle] + 1-acylglycerophosphocholine (16:1) [lipid particle]. PC phospholipase A2 (1-16:1, 2-18:1), lipid particle (No1), encoded by G8BVF0_TETPH.
- 0.00015579 prot_G8BX42 [cytoplasm] + pmet_r_3321 [lipid particle] -> H+ [lipid particle] + oleate [lipid particle] + 1-acylglycerophosphocholine (16:1) [lipid particle]. PC phospholipase A2 (1-16:1, 2-18:1), lipid particle (No2), encoded by G8BX42_TETPH.
- H2O + phosphatidylcholine (1-18:0, 2-18:1) -> pmet_r_3322 in the lipid particle. PC phospholipase A2 (1-18:0, 2-18:1), lipid particle (arm), encoded by G8BVF0_TETPH or G8BX42_TETPH.
- 0.00015579 prot_G8BVF0 [cytoplasm] + pmet_r_3322 [lipid particle] -> H+ [lipid particle] + oleate [lipid particle] + 1-acylglycerophosphocholine (18:0) [lipid particle]. PC phospholipase A2 (1-18:0, 2-18:1), lipid particle (No1), encoded by G8BVF0_TETPH.
- 0.00015579 prot_G8BX42 [cytoplasm] + pmet_r_3322 [lipid particle] -> H+ [lipid particle] + oleate [lipid particle] + 1-acylglycerophosphocholine (18:0) [lipid particle]. PC phospholipase A2 (1-18:0, 2-18:1), lipid particle (No2), encoded by G8BX42_TETPH.
- H2O + phosphatidylcholine (1-18:1, 2-18:1) -> pmet_r_3323 in the lipid particle. PC phospholipase A2 (1-18:1, 2-18:1), lipid particle (arm), encoded by G8BVF0_TETPH or G8BX42_TETPH.
- 0.00015579 prot_G8BVF0 [cytoplasm] + pmet_r_3323 [lipid particle] -> H+ [lipid particle] + oleate [lipid particle] + 1-acylglycerophosphocholine (18:1) [lipid particle]. PC phospholipase A2 (1-18:1, 2-18:1), lipid particle (No1), encoded by G8BVF0_TETPH.
- 0.00015579 prot_G8BX42 [cytoplasm] + pmet_r_3323 [lipid particle] -> H+ [lipid particle] + oleate [lipid particle] + 1-acylglycerophosphocholine (18:1) [lipid particle]. PC phospholipase A2 (1-18:1, 2-18:1), lipid particle (No2), encoded by G8BX42_TETPH.
- H2O + phosphatidylethanolamine (1-16:0, 2-16:1) -> pmet_r_3324 in the lipid particle. PE phospholipase A2 (1-16:0, 2-16:1), lipid particle (arm), encoded by G8BVF0_TETPH or G8BX42_TETPH.
- 0.00015579 prot_G8BVF0 [cytoplasm] + pmet_r_3324 [lipid particle] -> H+ [lipid particle] + palmitoleate [lipid particle] + 1-acylglycerophosphoethanolamine (16:0) [lipid particle]. PE phospholipase A2 (1-16:0, 2-16:1), lipid particle (No1), encoded by G8BVF0_TETPH.
- oleoyl-CoA + 1-acylglycerophosphoethanolamine (16:0) -> CoA + phosphatidylethanolamine (1-16:0, 2-18:1) in the lipid particle. lysoPE (1-16:0) oleoyl-CoA acyltransferase, lipid particle (EC 3.1.1.3), encoded by G8C0A8_TETPH.
- H2O + phosphatidylethanolamine (1-16:0, 2-18:1) -> pmet_r_3328 in the lipid particle. PE phospholipase A2 (1-16:0, 2-18:1), lipid particle (arm), encoded by G8BVF0_TETPH or G8BX42_TETPH.
- 0.00015579 prot_G8BVF0 [cytoplasm] + pmet_r_3328 [lipid particle] -> H+ [lipid particle] + oleate [lipid particle] + 1-acylglycerophosphoethanolamine (16:0) [lipid particle]. PE phospholipase A2 (1-16:0, 2-18:1), lipid particle (No1), encoded by G8BVF0_TETPH.
- 0.00015579 prot_G8BX42 [cytoplasm] + pmet_r_3328 [lipid particle] -> H+ [lipid particle] + oleate [lipid particle] + 1-acylglycerophosphoethanolamine (16:0) [lipid particle]. PE phospholipase A2 (1-16:0, 2-18:1), lipid particle (No2), encoded by G8BX42_TETPH.
- 0.00015579 prot_G8BX42 [cytoplasm] + pmet_r_3324 [lipid particle] -> H+ [lipid particle] + palmitoleate [lipid particle] + 1-acylglycerophosphoethanolamine (16:0) [lipid particle]. PE phospholipase A2 (1-16:0, 2-16:1), lipid particle (No2), encoded by G8BX42_TETPH.
- H2O + phosphatidylethanolamine (1-16:1, 2-16:1) -> pmet_r_3325 in the lipid particle. PE phospholipase A2 (1-16:1, 2-16:1), lipid particle (arm), encoded by G8BVF0_TETPH or G8BX42_TETPH.
- 0.00015579 prot_G8BVF0 [cytoplasm] + pmet_r_3325 [lipid particle] -> H+ [lipid particle] + palmitoleate [lipid particle] + 1-acylglycerophosphoethanolamine (16:1) [lipid particle]. PE phospholipase A2 (1-16:1, 2-16:1), lipid particle (No1), encoded by G8BVF0_TETPH.
- oleoyl-CoA + 1-acylglycerophosphoethanolamine (16:1) -> CoA + phosphatidylethanolamine (1-16:1, 2-18:1) in the lipid particle. lysoPE (1-16:1) oleoyl-CoA acyltransferase, lipid particle (EC 3.1.1.3), encoded by G8C0A8_TETPH.
- H2O + phosphatidylethanolamine (1-16:1, 2-18:1) -> pmet_r_3329 in the lipid particle. PE phospholipase A2 (1-16:1, 2-18:1), lipid particle (arm), encoded by G8BVF0_TETPH or G8BX42_TETPH.
- 0.00015579 prot_G8BVF0 [cytoplasm] + pmet_r_3329 [lipid particle] -> H+ [lipid particle] + oleate [lipid particle] + 1-acylglycerophosphoethanolamine (16:1) [lipid particle]. PE phospholipase A2 (1-16:1, 2-18:1), lipid particle (No1), encoded by G8BVF0_TETPH.
- 0.00015579 prot_G8BX42 [cytoplasm] + pmet_r_3329 [lipid particle] -> H+ [lipid particle] + oleate [lipid particle] + 1-acylglycerophosphoethanolamine (16:1) [lipid particle]. PE phospholipase A2 (1-16:1, 2-18:1), lipid particle (No2), encoded by G8BX42_TETPH.
- 0.00015579 prot_G8BX42 [cytoplasm] + pmet_r_3325 [lipid particle] -> H+ [lipid particle] + palmitoleate [lipid particle] + 1-acylglycerophosphoethanolamine (16:1) [lipid particle]. PE phospholipase A2 (1-16:1, 2-16:1), lipid particle (No2), encoded by G8BX42_TETPH.
- H2O + phosphatidylethanolamine (1-18:0, 2-16:1) -> pmet_r_3326 in the lipid particle. PE phospholipase A2 (1-18:0, 2-16:1), lipid particle (arm), encoded by G8BVF0_TETPH or G8BX42_TETPH.
- 0.00015579 prot_G8BVF0 [cytoplasm] + pmet_r_3326 [lipid particle] -> H+ [lipid particle] + palmitoleate [lipid particle] + 1-acylglycerophosphoethanolamine (18:0) [lipid particle]. PE phospholipase A2 (1-18:0, 2-16:1), lipid particle (No1), encoded by G8BVF0_TETPH.
- oleoyl-CoA + 1-acylglycerophosphoethanolamine (18:0) -> CoA + phosphatidylethanolamine (1-18:0, 2-18:1) in the lipid particle. lysoPE (1-18:0) oleoyl-CoA acyltransferase, lipid particle (EC 3.1.1.3), encoded by G8C0A8_TETPH.
- H2O + phosphatidylethanolamine (1-18:0, 2-18:1) -> pmet_r_3330 in the lipid particle. PE phospholipase A2 (1-18:0, 2-18:1), lipid particle (arm), encoded by G8BVF0_TETPH or G8BX42_TETPH.
- 0.00015579 prot_G8BVF0 [cytoplasm] + pmet_r_3330 [lipid particle] -> H+ [lipid particle] + oleate [lipid particle] + 1-acylglycerophosphoethanolamine (18:0) [lipid particle]. PE phospholipase A2 (1-18:0, 2-18:1), lipid particle (No1), encoded by G8BVF0_TETPH.
- 0.00015579 prot_G8BX42 [cytoplasm] + pmet_r_3330 [lipid particle] -> H+ [lipid particle] + oleate [lipid particle] + 1-acylglycerophosphoethanolamine (18:0) [lipid particle]. PE phospholipase A2 (1-18:0, 2-18:1), lipid particle (No2), encoded by G8BX42_TETPH.
- 0.00015579 prot_G8BX42 [cytoplasm] + pmet_r_3326 [lipid particle] -> H+ [lipid particle] + palmitoleate [lipid particle] + 1-acylglycerophosphoethanolamine (18:0) [lipid particle]. PE phospholipase A2 (1-18:0, 2-16:1), lipid particle (No2), encoded by G8BX42_TETPH.
- H2O + phosphatidylethanolamine (1-18:1, 2-16:1) -> pmet_r_3327 in the lipid particle. PE phospholipase A2 (1-18:1, 2-16:1), lipid particle (arm), encoded by G8BVF0_TETPH or G8BX42_TETPH.
- 0.00015579 prot_G8BVF0 [cytoplasm] + pmet_r_3327 [lipid particle] -> H+ [lipid particle] + palmitoleate [lipid particle] + 1-acylglycerophosphoethanolamine (18:1) [lipid particle]. PE phospholipase A2 (1-18:1, 2-16:1), lipid particle (No1), encoded by G8BVF0_TETPH.
- oleoyl-CoA + 1-acylglycerophosphoethanolamine (18:1) -> CoA + phosphatidylethanolamine (1-18:1, 2-18:1) in the lipid particle. lysoPE (1-18:1) oleoyl-CoA acyltransferase, lipid particle (EC 3.1.1.3), encoded by G8C0A8_TETPH.
- H2O + phosphatidylethanolamine (1-18:1, 2-18:1) -> pmet_r_3331 in the lipid particle. PE phospholipase A2 (1-18:1, 2-18:1), lipid particle (arm), encoded by G8BVF0_TETPH or G8BX42_TETPH.
- 0.00015579 prot_G8BVF0 [cytoplasm] + pmet_r_3331 [lipid particle] -> H+ [lipid particle] + oleate [lipid particle] + 1-acylglycerophosphoethanolamine (18:1) [lipid particle]. PE phospholipase A2 (1-18:1, 2-18:1), lipid particle (No1), encoded by G8BVF0_TETPH.
- 0.00015579 prot_G8BX42 [cytoplasm] + pmet_r_3331 [lipid particle] -> H+ [lipid particle] + oleate [lipid particle] + 1-acylglycerophosphoethanolamine (18:1) [lipid particle]. PE phospholipase A2 (1-18:1, 2-18:1), lipid particle (No2), encoded by G8BX42_TETPH.
- 0.00015579 prot_G8BX42 [cytoplasm] + pmet_r_3327 [lipid particle] -> H+ [lipid particle] + palmitoleate [lipid particle] + 1-acylglycerophosphoethanolamine (18:1) [lipid particle]. PE phospholipase A2 (1-18:1, 2-16:1), lipid particle (No2), encoded by G8BX42_TETPH.
- ATP + glycerol -> ADP + glycerol 3-phosphate + H+ in the cytoplasm. glycerol kinase (EC 2.7.1.30), encoded by G8BZN0_TETPH.
- glycerol 3-phosphate + H2O -> glycerol + phosphate in the cytoplasm. glycerol-3-phosphatase (EC 3.1.3.21), encoded by G8BSI9_TETPH or G8BYG7_TETPH or G8BTS9_TETPH or G8BZ95_TETPH.
- palmitoyl-CoA + diglyceride (1-16:0, 2-16:1) -> CoA + triglyceride (1-16:0, 2-16:1, 3-16:0) in the lipid particle. diacylglycerol acyltransferase (1-16:0, 2-16:1, 3-16:0), lipid particle (EC 2.3.1.20, 2.3.1.22), encoded by G8BSE5_TETPH.
- triglyceride (1-16:0, 2-16:1, 3-16:0) + H2O -> pmet_r_3264 in the lipid particle. TAG lipase (1-16:0, 2-16:1, 3-16:0), lipid particle (arm), encoded by G8C0P0_TETPH or G8BVF0_TETPH or G8C0A8_TETPH or G8BX42_TETPH or G8C035_TETPH.
- pmet_r_3264 [lipid particle] + 0.00015579 prot_G8C0P0 [cytoplasm] -> H+ [lipid particle] + palmitate [lipid particle] + diglyceride (1-16:0, 2-16:1) [lipid particle]. TAG lipase (1-16:0, 2-16:1, 3-16:0), lipid particle (No1), encoded by G8C0P0_TETPH.
- palmitoleoyl-CoA(4-) + diglyceride (1-16:0, 2-16:1) -> CoA + triglyceride (1-16:0, 2-16:1, 3-16:1) in the lipid particle. diacylglycerol acyltransferase (1-16:0, 2-16:1, 3-16:1), lipid particle (EC 2.3.1.20, 2.3.1.22), encoded by G8BSE5_TETPH.
- triglyceride (1-16:0, 2-16:1, 3-16:1) + H2O -> pmet_r_3265 in the lipid particle. TAG lipase (1-16:0, 2-16:1, 3-16:1), lipid particle (arm), encoded by G8BVF0_TETPH or G8C0A8_TETPH or G8BX42_TETPH or G8C035_TETPH.
- 0.00015579 prot_G8BVF0 [cytoplasm] + pmet_r_3265 [lipid particle] -> H+ [lipid particle] + palmitoleate [lipid particle] + diglyceride (1-16:0, 2-16:1) [lipid particle]. TAG lipase (1-16:0, 2-16:1, 3-16:1), lipid particle (No1), encoded by G8BVF0_TETPH.
- stearoyl-CoA + diglyceride (1-16:0, 2-16:1) -> CoA + triglyceride (1-16:0, 2-16:1, 3-18:0) in the lipid particle. diacylglycerol acyltransferase (1-16:0, 2-16:1, 3-18:0), lipid particle (EC 2.3.1.20, 2.3.1.22), encoded by G8BSE5_TETPH.
- triglyceride (1-16:0, 2-16:1, 3-18:0) + H2O -> pmet_r_3266 in the lipid particle. TAG lipase (1-16:0, 2-16:1, 3-18:0), lipid particle (arm), encoded by G8BVF0_TETPH or G8C0A8_TETPH or G8BX42_TETPH or G8C035_TETPH.
- 0.00015579 prot_G8BVF0 [cytoplasm] + pmet_r_3266 [lipid particle] -> H+ [lipid particle] + stearate [lipid particle] + diglyceride (1-16:0, 2-16:1) [lipid particle]. TAG lipase (1-16:0, 2-16:1, 3-18:0), lipid particle (No1), encoded by G8BVF0_TETPH.
- oleoyl-CoA + diglyceride (1-16:0, 2-16:1) -> CoA + triglyceride (1-16:0, 2-16:1, 3-18:1) in the lipid particle. diacylglycerol acyltransferase (1-16:0, 2-16:1, 3-18:1), lipid particle (EC 2.3.1.20, 2.3.1.22), encoded by G8BSE5_TETPH.
- triglyceride (1-16:0, 2-16:1, 3-18:1) + H2O -> pmet_r_3267 in the lipid particle. TAG lipase (1-16:0, 2-16:1, 3-18:1), lipid particle (arm), encoded by G8BVF0_TETPH or G8C0A8_TETPH or G8BX42_TETPH or G8C035_TETPH.
- 0.00015579 prot_G8BVF0 [cytoplasm] + pmet_r_3267 [lipid particle] -> H+ [lipid particle] + oleate [lipid particle] + diglyceride (1-16:0, 2-16:1) [lipid particle]. TAG lipase (1-16:0, 2-16:1, 3-18:1), lipid particle (No1), encoded by G8BVF0_TETPH.
- diglyceride (1-16:0, 2-16:1) + H2O -> H+ + palmitoleate + 1-monoglyceride (16:0) in the lipid particle. DAG lipase (1-16:0, 2-16:1), lipid particle (EC 3.1.1.3), encoded by G8C0A8_TETPH.
- H2O + 1-monoglyceride (16:0) -> H+ + palmitate + glycerol in the lipid particle. MAG lipase (1-16:0), lipid particle (EC 3.1.1.23), encoded by G8BQN1_TETPH.
- 0.00015579 prot_G8C0A8 [cytoplasm] + pmet_r_3267 [lipid particle] -> H+ [lipid particle] + oleate [lipid particle] + diglyceride (1-16:0, 2-16:1) [lipid particle]. TAG lipase (1-16:0, 2-16:1, 3-18:1), lipid particle (No2), encoded by G8C0A8_TETPH.
- 0.00015579 prot_G8BX42 [cytoplasm] + pmet_r_3267 [lipid particle] -> H+ [lipid particle] + oleate [lipid particle] + diglyceride (1-16:0, 2-16:1) [lipid particle]. TAG lipase (1-16:0, 2-16:1, 3-18:1), lipid particle (No3), encoded by G8BX42_TETPH.
- 0.00015579 prot_G8C035 [cytoplasm] + pmet_r_3267 [lipid particle] -> H+ [lipid particle] + oleate [lipid particle] + diglyceride (1-16:0, 2-16:1) [lipid particle]. TAG lipase (1-16:0, 2-16:1, 3-18:1), lipid particle (No4), encoded by G8C035_TETPH.
- 0.00015579 prot_G8C0A8 [cytoplasm] + pmet_r_3266 [lipid particle] -> H+ [lipid particle] + stearate [lipid particle] + diglyceride (1-16:0, 2-16:1) [lipid particle]. TAG lipase (1-16:0, 2-16:1, 3-18:0), lipid particle (No2), encoded by G8C0A8_TETPH.
- 0.00015579 prot_G8BX42 [cytoplasm] + pmet_r_3266 [lipid particle] -> H+ [lipid particle] + stearate [lipid particle] + diglyceride (1-16:0, 2-16:1) [lipid particle]. TAG lipase (1-16:0, 2-16:1, 3-18:0), lipid particle (No3), encoded by G8BX42_TETPH.
- 0.00015579 prot_G8C035 [cytoplasm] + pmet_r_3266 [lipid particle] -> H+ [lipid particle] + stearate [lipid particle] + diglyceride (1-16:0, 2-16:1) [lipid particle]. TAG lipase (1-16:0, 2-16:1, 3-18:0), lipid particle (No4), encoded by G8C035_TETPH.
- 0.00015579 prot_G8C0A8 [cytoplasm] + pmet_r_3265 [lipid particle] -> H+ [lipid particle] + palmitoleate [lipid particle] + diglyceride (1-16:0, 2-16:1) [lipid particle]. TAG lipase (1-16:0, 2-16:1, 3-16:1), lipid particle (No2), encoded by G8C0A8_TETPH.
- 0.00015579 prot_G8BX42 [cytoplasm] + pmet_r_3265 [lipid particle] -> H+ [lipid particle] + palmitoleate [lipid particle] + diglyceride (1-16:0, 2-16:1) [lipid particle]. TAG lipase (1-16:0, 2-16:1, 3-16:1), lipid particle (No3), encoded by G8BX42_TETPH.
- 0.00015579 prot_G8C035 [cytoplasm] + pmet_r_3265 [lipid particle] -> H+ [lipid particle] + palmitoleate [lipid particle] + diglyceride (1-16:0, 2-16:1) [lipid particle]. TAG lipase (1-16:0, 2-16:1, 3-16:1), lipid particle (No4), encoded by G8C035_TETPH.
- 0.00015579 prot_G8BVF0 [cytoplasm] + pmet_r_3264 [lipid particle] -> H+ [lipid particle] + palmitate [lipid particle] + diglyceride (1-16:0, 2-16:1) [lipid particle]. TAG lipase (1-16:0, 2-16:1, 3-16:0), lipid particle (No2), encoded by G8BVF0_TETPH.
- pmet_r_3264 [lipid particle] + 0.00015579 prot_G8C0A8 [cytoplasm] -> H+ [lipid particle] + palmitate [lipid particle] + diglyceride (1-16:0, 2-16:1) [lipid particle]. TAG lipase (1-16:0, 2-16:1, 3-16:0), lipid particle (No3), encoded by G8C0A8_TETPH.
- 0.00015579 prot_G8BX42 [cytoplasm] + pmet_r_3264 [lipid particle] -> H+ [lipid particle] + palmitate [lipid particle] + diglyceride (1-16:0, 2-16:1) [lipid particle]. TAG lipase (1-16:0, 2-16:1, 3-16:0), lipid particle (No4), encoded by G8BX42_TETPH.
- pmet_r_3264 [lipid particle] + 0.00015579 prot_G8C035 [cytoplasm] -> H+ [lipid particle] + palmitate [lipid particle] + diglyceride (1-16:0, 2-16:1) [lipid particle]. TAG lipase (1-16:0, 2-16:1, 3-16:0), lipid particle (No5), encoded by G8C035_TETPH.
- palmitoyl-CoA + diglyceride (1-16:0, 2-18:1) -> CoA + triglyceride (1-16:0, 2-18:1, 3-16:0) in the lipid particle. diacylglycerol acyltransferase (1-16:0, 2-18:1, 3-16:0), lipid particle (EC 2.3.1.20, 2.3.1.22), encoded by G8BSE5_TETPH.
- triglyceride (1-16:0, 2-18:1, 3-16:0) + H2O -> pmet_r_3280 in the lipid particle. TAG lipase (1-16:0, 2-18:1, 3-16:0), lipid particle (arm), encoded by G8BVF0_TETPH or G8C0A8_TETPH or G8BX42_TETPH or G8C035_TETPH.
- 0.00015579 prot_G8BVF0 [cytoplasm] + pmet_r_3280 [lipid particle] -> H+ [lipid particle] + palmitate [lipid particle] + diglyceride (1-16:0, 2-18:1) [lipid particle]. TAG lipase (1-16:0, 2-18:1, 3-16:0), lipid particle (No1), encoded by G8BVF0_TETPH.
- palmitoleoyl-CoA(4-) + diglyceride (1-16:0, 2-18:1) -> CoA + triglyceride (1-16:0, 2-18:1, 3-16:1) in the lipid particle. diacylglycerol acyltransferase (1-16:0, 2-18:1, 3-16:1), lipid particle (EC 2.3.1.20, 2.3.1.22), encoded by G8BSE5_TETPH.
- triglyceride (1-16:0, 2-18:1, 3-16:1) + H2O -> pmet_r_3281 in the lipid particle. TAG lipase (1-16:0, 2-18:1, 3-16:1), lipid particle (arm), encoded by G8BVF0_TETPH or G8C0A8_TETPH or G8BX42_TETPH or G8C035_TETPH.
- 0.00015579 prot_G8BVF0 [cytoplasm] + pmet_r_3281 [lipid particle] -> H+ [lipid particle] + palmitoleate [lipid particle] + diglyceride (1-16:0, 2-18:1) [lipid particle]. TAG lipase (1-16:0, 2-18:1, 3-16:1), lipid particle (No1), encoded by G8BVF0_TETPH.
- stearoyl-CoA + diglyceride (1-16:0, 2-18:1) -> CoA + triglyceride (1-16:0, 2-18:1, 3-18:0) in the lipid particle. diacylglycerol acyltransferase (1-16:0, 2-18:1, 3-18:0), lipid particle (EC 2.3.1.20, 2.3.1.22), encoded by G8BSE5_TETPH.
- triglyceride (1-16:0, 2-18:1, 3-18:0) + H2O -> pmet_r_3282 in the lipid particle. TAG lipase (1-16:0, 2-18:1, 3-18:0), lipid particle (arm), encoded by G8BVF0_TETPH or G8C0A8_TETPH or G8BX42_TETPH or G8C035_TETPH.
- 0.00015579 prot_G8BVF0 [cytoplasm] + pmet_r_3282 [lipid particle] -> H+ [lipid particle] + stearate [lipid particle] + diglyceride (1-16:0, 2-18:1) [lipid particle]. TAG lipase (1-16:0, 2-18:1, 3-18:0), lipid particle (No1), encoded by G8BVF0_TETPH.
- oleoyl-CoA + diglyceride (1-16:0, 2-18:1) -> CoA + triglyceride (1-16:0, 2-18:1, 3-18:1) in the lipid particle. diacylglycerol acyltransferase (1-16:0, 2-18:1, 3-18:1), lipid particle (EC 2.3.1.20, 2.3.1.22), encoded by G8BSE5_TETPH.
- triglyceride (1-16:0, 2-18:1, 3-18:1) + H2O -> pmet_r_3283 in the lipid particle. TAG lipase (1-16:0, 2-18:1, 3-18:1), lipid particle (arm), encoded by G8BVF0_TETPH or G8C0A8_TETPH or G8BX42_TETPH or G8C035_TETPH.
- 0.00015579 prot_G8BVF0 [cytoplasm] + pmet_r_3283 [lipid particle] -> H+ [lipid particle] + oleate [lipid particle] + diglyceride (1-16:0, 2-18:1) [lipid particle]. TAG lipase (1-16:0, 2-18:1, 3-18:1), lipid particle (No1), encoded by G8BVF0_TETPH.
- diglyceride (1-16:0, 2-18:1) + H2O -> H+ + oleate + 1-monoglyceride (16:0) in the lipid particle. DAG lipase (1-16:0, 2-18:1), lipid particle (EC 3.1.1.3), encoded by G8C0A8_TETPH.
- 0.00015579 prot_G8C0A8 [cytoplasm] + pmet_r_3283 [lipid particle] -> H+ [lipid particle] + oleate [lipid particle] + diglyceride (1-16:0, 2-18:1) [lipid particle]. TAG lipase (1-16:0, 2-18:1, 3-18:1), lipid particle (No2), encoded by G8C0A8_TETPH.
- 0.00015579 prot_G8BX42 [cytoplasm] + pmet_r_3283 [lipid particle] -> H+ [lipid particle] + oleate [lipid particle] + diglyceride (1-16:0, 2-18:1) [lipid particle]. TAG lipase (1-16:0, 2-18:1, 3-18:1), lipid particle (No3), encoded by G8BX42_TETPH.
- 0.00015579 prot_G8C035 [cytoplasm] + pmet_r_3283 [lipid particle] -> H+ [lipid particle] + oleate [lipid particle] + diglyceride (1-16:0, 2-18:1) [lipid particle]. TAG lipase (1-16:0, 2-18:1, 3-18:1), lipid particle (No4), encoded by G8C035_TETPH.
- 0.00015579 prot_G8C0A8 [cytoplasm] + pmet_r_3282 [lipid particle] -> H+ [lipid particle] + stearate [lipid particle] + diglyceride (1-16:0, 2-18:1) [lipid particle]. TAG lipase (1-16:0, 2-18:1, 3-18:0), lipid particle (No2), encoded by G8C0A8_TETPH.
- 0.00015579 prot_G8BX42 [cytoplasm] + pmet_r_3282 [lipid particle] -> H+ [lipid particle] + stearate [lipid particle] + diglyceride (1-16:0, 2-18:1) [lipid particle]. TAG lipase (1-16:0, 2-18:1, 3-18:0), lipid particle (No3), encoded by G8BX42_TETPH.
- 0.00015579 prot_G8C035 [cytoplasm] + pmet_r_3282 [lipid particle] -> H+ [lipid particle] + stearate [lipid particle] + diglyceride (1-16:0, 2-18:1) [lipid particle]. TAG lipase (1-16:0, 2-18:1, 3-18:0), lipid particle (No4), encoded by G8C035_TETPH.
- 0.00015579 prot_G8C0A8 [cytoplasm] + pmet_r_3281 [lipid particle] -> H+ [lipid particle] + palmitoleate [lipid particle] + diglyceride (1-16:0, 2-18:1) [lipid particle]. TAG lipase (1-16:0, 2-18:1, 3-16:1), lipid particle (No2), encoded by G8C0A8_TETPH.
- 0.00015579 prot_G8BX42 [cytoplasm] + pmet_r_3281 [lipid particle] -> H+ [lipid particle] + palmitoleate [lipid particle] + diglyceride (1-16:0, 2-18:1) [lipid particle]. TAG lipase (1-16:0, 2-18:1, 3-16:1), lipid particle (No3), encoded by G8BX42_TETPH.
- 0.00015579 prot_G8C035 [cytoplasm] + pmet_r_3281 [lipid particle] -> H+ [lipid particle] + palmitoleate [lipid particle] + diglyceride (1-16:0, 2-18:1) [lipid particle]. TAG lipase (1-16:0, 2-18:1, 3-16:1), lipid particle (No4), encoded by G8C035_TETPH.
- 0.00015579 prot_G8C0A8 [cytoplasm] + pmet_r_3280 [lipid particle] -> H+ [lipid particle] + palmitate [lipid particle] + diglyceride (1-16:0, 2-18:1) [lipid particle]. TAG lipase (1-16:0, 2-18:1, 3-16:0), lipid particle (No2), encoded by G8C0A8_TETPH.
- 0.00015579 prot_G8BX42 [cytoplasm] + pmet_r_3280 [lipid particle] -> H+ [lipid particle] + palmitate [lipid particle] + diglyceride (1-16:0, 2-18:1) [lipid particle]. TAG lipase (1-16:0, 2-18:1, 3-16:0), lipid particle (No3), encoded by G8BX42_TETPH.
- 0.00015579 prot_G8C035 [cytoplasm] + pmet_r_3280 [lipid particle] -> H+ [lipid particle] + palmitate [lipid particle] + diglyceride (1-16:0, 2-18:1) [lipid particle]. TAG lipase (1-16:0, 2-18:1, 3-16:0), lipid particle (No4), encoded by G8C035_TETPH.
- palmitoyl-CoA + diglyceride (1-16:1, 2-16:1) -> CoA + triglyceride (1-16:1, 2-16:1, 3-16:0) in the lipid particle. diacylglycerol acyltransferase (1-16:1, 2-16:1, 3-16:0), lipid particle (EC 2.3.1.20, 2.3.1.22), encoded by G8BSE5_TETPH.
- triglyceride (1-16:1, 2-16:1, 3-16:0) + H2O -> pmet_r_3268 in the lipid particle. TAG lipase (1-16:1, 2-16:1, 3-16:0), lipid particle (arm), encoded by G8BVF0_TETPH or G8C0A8_TETPH or G8BX42_TETPH or G8C035_TETPH.
- 0.00015579 prot_G8BVF0 [cytoplasm] + pmet_r_3268 [lipid particle] -> H+ [lipid particle] + palmitate [lipid particle] + diglyceride (1-16:1, 2-16:1) [lipid particle]. TAG lipase (1-16:1, 2-16:1, 3-16:0), lipid particle (No1), encoded by G8BVF0_TETPH.
- palmitoleoyl-CoA(4-) + diglyceride (1-16:1, 2-16:1) -> CoA + triglyceride (1-16:1, 2-16:1, 3-16:1) in the lipid particle. diacylglycerol acyltransferase (1-16:1, 2-16:1, 3-16:1), lipid particle (EC 2.3.1.20, 2.3.1.22), encoded by G8BSE5_TETPH.
- triglyceride (1-16:1, 2-16:1, 3-16:1) + H2O -> pmet_r_3269 in the lipid particle. TAG lipase (1-16:1, 2-16:1, 3-16:1), lipid particle (arm), encoded by G8BVF0_TETPH or G8C0A8_TETPH or G8BX42_TETPH or G8C035_TETPH.
- 0.00015579 prot_G8BVF0 [cytoplasm] + pmet_r_3269 [lipid particle] -> H+ [lipid particle] + palmitoleate [lipid particle] + diglyceride (1-16:1, 2-16:1) [lipid particle]. TAG lipase (1-16:1, 2-16:1, 3-16:1), lipid particle (No1), encoded by G8BVF0_TETPH.
- stearoyl-CoA + diglyceride (1-16:1, 2-16:1) -> CoA + triglyceride (1-16:1, 2-16:1, 3-18:0) in the lipid particle. diacylglycerol acyltransferase (1-16:1, 2-16:1, 3-18:0), lipid particle (EC 2.3.1.20, 2.3.1.22), encoded by G8BSE5_TETPH.
- triglyceride (1-16:1, 2-16:1, 3-18:0) + H2O -> pmet_r_3270 in the lipid particle. TAG lipase (1-16:1, 2-16:1, 3-18:0), lipid particle (arm), encoded by G8BVF0_TETPH or G8C0A8_TETPH or G8BX42_TETPH or G8C035_TETPH.

Subsystem: Glycerolipid metabolism